MapMan bin: Protein translocation > mitochondrion > outer mitochondrion membrane TOM translocation system > component Tom22
Species: Punica granatum
Database: MapMan bin assignment (PLAZA 5.0)
Identifier: 23.2.1.4
Parent bin: Protein translocation > mitochondrion > outer mitochondrion membrane TOM translocation system

Genes assigned to this bin (1):
- PGR031G2487
